Organism: Capsicum annuum
Source: MapMan bin assignment (PLAZA 5.0)

Genes assigned to this bin (5):
CAN.G371.4, CAN.G279.13, CAN.G371.8, CAN.G398.16, CAN.G311.88

MapMan bin: Carbohydrate metabolism > starch metabolism > degradation > hydrolysis and phosphorolysis > amylase activities > alpha amylase
Identifier: 3.2.3.3.1.1
Parent bin: Carbohydrate metabolism > starch metabolism > degradation > hydrolysis and phosphorolysis > amylase activities
